Organism: Amaranthus hypochondriacus
Source: PlantRegMap
Method: promoter scan with the factor's binding motif, no further support

Genes with the motif in their promoter (62):
AHYPO_006472 AHYPO_007881 AHYPO_004989 AHYPO_012344 AHYPO_004757 AHYPO_021934 AHYPO_018472 AHYPO_002664 AHYPO_019804 AHYPO_006605 AHYPO_004685 AHYPO_004482 AHYPO_020553 AHYPO_012861 AHYPO_000136 AHYPO_012378 AHYPO_005489 AHYPO_010706 AHYPO_020146 AHYPO_010708 AHYPO_012190 AHYPO_001877 AHYPO_016161 AHYPO_019481 AHYPO_011267
AHYPO_016058 AHYPO_001449 AHYPO_009345 AHYPO_011300 AHYPO_018042 AHYPO_011397 AHYPO_020720 AHYPO_008719 AHYPO_003696 AHYPO_013465 AHYPO_002115 AHYPO_022544 AHYPO_019891 AHYPO_015524 AHYPO_005785 AHYPO_020238 AHYPO_009360 AHYPO_021187 AHYPO_013006 AHYPO_020763 AHYPO_018423 AHYPO_000509 AHYPO_009041 AHYPO_016430 AHYPO_016371
AHYPO_003242 AHYPO_016544 AHYPO_019131 AHYPO_009075 AHYPO_006342 AHYPO_007600 AHYPO_019231 AHYPO_005696 AHYPO_018879 AHYPO_010437 AHYPO_010446 AHYPO_004768

Regulon: AHYPO_020532 targets
